Lipoteichoic acid biosynthesis in Desulfosporosinus acididurans

Class: Cell wall biogenesis. Proteins placed by automatic annotation (unreviewed entries).

Other members. Genes: patA_5 (DEAC_c39290, A0A0J1FKU7), DEAC_c39270 (A0A0J1FL71)
